Antigen processing: Ubiquitination & Proteasome degradation

Organism: Drosophila melanogaster
Source: Reactome R-DME-983168; GO: protein polyubiquitination (GO:0000209)

Inferred computationally, by protein orthology, from the curated human pathway; names of forms and residue numbers follow that pathway's proteins.

References, PMID: 12648452, 17145306, 19489725, 20351195, 14734113, 11917093

Part of: Class I MHC mediated antigen processing & presentation

Steps in order:

Step 1. E1 mediated ubiquitin activation
ATP + ubiquitin + Mg2+ + Activating enzymes E1 => E1 bound ubiquitin + Mg2+ + AMP + PPi
Location: cytosol
Enzyme or catalyst: Activating enzymes E1, ubiquitin-protein transferase activity (EC 6.3.2.19)
Where:
  ubiquitin = any of UBI-P63E 12 (RpL40), Ubi-p5E(1-76), UBI-P63E 1, UBI-P63E 2, UBI-P63E 3, UBI-P63E 11 (RpS27A), RpS27A(77-152)
  Activating enzymes E1 = any of UBA1, UBA3, UBA5, ATG7
  E1 bound ubiquitin = complex of ubiquitin, Activating enzymes E1
References, PMID: 16595681, 18662542, 19352404
Followed by: step 2

Step 2. Transfer of ubiquitin from E1 to E2
E1 bound ubiquitin + E2 Ubiquitin-conjugating enzyme => Activating enzymes E1 + Ubiquitin:E2 conjugating enzymes
Location: cytosol
Enzyme or catalyst: E2 Ubiquitin-conjugating enzyme, ubiquitin binding
Where:
  E2 Ubiquitin-conjugating enzyme = any of Ubc6, vih, eff, Ubc2(2-193), Homologues of UBE2E2, Homologues of UBE2E3, UBE2G1 (CG40045), Ubc7, UbcE2H, UBE2J2 (CG5823), Ubc4, Ubc10(1-154), Homologues of UBE2L6, UbcE2M, ben, UBE2O (CG10254), Uba1, UBE2Q1 (CG2924), CDC34 (CG7656), UBE2S (CG8188), Uev1A, UBE2W (CG7220)
  Homologues of UBE2E2 = any of Ubc2(1-201), UBE2E2 (CG5440), UBE2E2 (CG2574)
  Homologues of UBE2E3 = any of Ubc2(2-207), UBE2E3 (CG5440), UBE2E3 (CG2574)
  Homologues of UBE2L6 = any of Ubc84D, Ubc10(1-153), UBE2L6 (CG17030)
  Ubiquitin:E2 conjugating enzymes = complex of ubiquitin, E2 Ubiquitin-conjugating enzyme
References, PMID: 19452197, 19940261, 19851334, 11917093
Followed by: step 3

Step 3. Interaction of E3 with substrate and E2-Ub complex
E3 ligases in proteasomal degradation + antigenic substrate + Ubiquitin:E2 conjugating enzymes => Ag-substrate:E3:E2:Ub
Location: cytosol
Where:
  E3 ligases in proteasomal degradation = any of CUL1, CG12339 (CG33144), MIB2, Nedd4, Homologues of SIAH1, gus, ctrip, Herc4, SIAH2 (sina), Ubr1, HUWE1(1-4374), Smurf(1-748), TRIM36 (Trim9), SCF E3 ubiquitin ligase, CG7388 (CG32369), snama, detr (CG14435), FBXL4, RNF115 (CG7694), unk, dnr1, Cbl, STUB1, HERC2, Su(dx)(1-903), Sclp, Homologues of MGRN1, RNF220, RNF25 (CG13344), TRIM9, kel(1-597), RCHY1, UIP5 (CG2218), UBE4A, UBE3A, UBE3B (CG5087), UBE3C (CG3356), RBX1-CUL2-EloB,C-VHL, RBX1:CUL3:BTB, RBX1:CUL5:EloB/C:LRRC41, RNF7 (RBX2):CUL5:EloB/C:ASB, RBX1-CUL5-EloB/C-SOCS, APC/C E3 ligase complex, UBR4 (poe), elgi, Iru, Kpc1, PRKN (park), RNF34 (CG17019), dgrn, ARIH2 (ari-2), MKRN1, mahj, ao (abo), LTN1, POSH, Nle, TRIM71 (wech), UFL1, AREL1 (CG4238), BTBD1 (CG17068), Hecw(1-1572), Homologues of LNX1, MEX3C (CG11360), RNF126 (CG7694), nopo, Kpc2, Hakai
  Homologues of SIAH1 = any of SIAH1 (sina), SIAH1 (sinah), SIAH1 (CG2681)
  SCF E3 ubiquitin ligase = complex of F-box protein, RBX1 (Roc1a), SkpA, CUL1
  F-box protein = any of SKP2, Homologues of FBXL3, FBXL4, FBXL7, Ppa, FBXL16 (CG32085), FBXL20 (CG9003), Homologues of FBXL21, FBXO9 (CG5961), FBXO11, FBXO32 (CG11658), FBXO41 (CG2247), FBXW4 (CG33969), Fbw5, FBXW9 (CG6724), Lis-1
  Homologues of FBXL3 = any of FBXL3 (CG13088), FBXL3 (CG7148)
  Homologues of FBXL21 = any of FBXL21 (CG13088), FBXL12 (CG7148)
  Homologues of MGRN1 = any of MGRN1 (CG2617), MGRN1 (Mrgn1)
  RBX1-CUL2-EloB,C-VHL = complex of CUL2, VBC complex, RBX1 (Roc1a)
  VBC complex = complex of ELOC, VHL, ELOB
  RBX1:CUL3:BTB = complex of BTB proteins, CUL3, RBX1 (Roc1a)
  BTB proteins = any of KEAP1, KLHL13 (CG1812), dbo, Homologues of ZBTB16, BTBD1 (CG17068), axed, Ktl, kel(1-593), KLHL25 (CG43120), KLHL5 (CG17754)
  Homologues of ZBTB16 = any of ZBTB16 (CG17385), ZBTB16 (CG17328), Saft (CG11247)
  RBX1:CUL5:EloB/C:LRRC41 = complex of Cul5-SCF complex, Ghost homologue of LRRC41
  Cul5-SCF complex = complex of ELOC, CUL5, RBX1 (Roc1a), ELOB
  RNF7 (RBX2):CUL5:EloB/C:ASB = complex of ASB family, ELOC, CUL5, Roc2, ELOB
  ASB family = any of Homologues of ASB1, Ank2, ASB12 (CG3104), nompC, Charon, stops
  Homologues of ASB1 = any of m-cup(1-335), ASB1 (CG6966)
  RBX1-CUL5-EloB/C-SOCS = complex of Cul5-SCF complex, Ghost homologue of SOCS-1 and SOCS-3
  APC/C E3 ligase complex = complex of ida, CDC27, Ghost homologue of CDC26, shtd, APC4, ANAPC13 (CG33981), CDC23, CDC16, lmgA, Cdc20/Cdh1, mr, APC10, APC7
  Cdc20/Cdh1 = any of fzy, fzr
  Homologues of LNX1 = any of LNX1 (CG15803), inaD, Patj, a
  Ag-substrate:E3:E2:Ub = complex of E3 ligases in proteasomal degradation, antigenic substrate, Ubiquitin:E2 conjugating enzymes
References, PMID: 19028597, 16954532, 19489725, 12646216
Followed by: step 4

Step 4. Transfer of Ub from E2 to substrate and release of E2
ATP + Ag-substrate:E3:E2:Ub => E2 Ubiquitin-conjugating enzyme + AMP + E3:Ub:substrate + PPi
Location: cytosol
Enzyme or catalyst: E3 ligases in proteasomal degradation, ubiquitin-protein transferase activity (EC 6.3.2.19)
Where:
  E3:Ub:substrate = complex of Ub:substrate, E3 ligases in proteasomal degradation
  Ub:substrate = complex of ubiquitin, antigenic substrate
References, PMID: 16954532, 19489725, 12646216
Followed by: step 5

Step 5. Polyubiquitination of substrate
ATP + E3:Ub:substrate + 2 Ubiquitin:E2 conjugating enzymes => E3:K48-polyubiquitinated substrate + 2 E2 Ubiquitin-conjugating enzyme + AMP + PPi
Location: cytosol
Enzyme or catalyst: E3:Ub:substrate, ubiquitin-protein transferase activity (active unit: E3 ligases in proteasomal degradation) (EC 6.3.2.19)
Where:
  E3:K48-polyubiquitinated substrate = complex of E3 ligases in proteasomal degradation, K48polyUb-antigenic substrate
References, PMID: 16954532, 19489725, 12646216, 19874575
Followed by: step 6

Step 6. Release of E3 from polyubiquitinated substrate
E3:K48-polyubiquitinated substrate => E3 ligases in proteasomal degradation + K48polyUb-antigenic substrate
Location: cytosol
References, PMID: 16954532, 19489725, 12646216
Followed by: step 7

Step 7. Proteasomal cleavage of substrate
K48polyUb-antigenic substrate => L-amino acid + ubiquitin + oligopeptide + oligopeptide fragment (8-16aa)
Location: cytosol
Enzyme or catalyst: 26S proteasome, endopeptidase activity
Where:
  L-amino acid = L-alpha-amino acid zwitterion
  oligopeptide fragment (8-16aa) = oligopeptide
  26S proteasome = complex of 19S regulatory particle, 20S core particle
  19S regulatory particle = complex of 19S RP base, 19S RP lid
  19S RP base = complex of PSMC3:PSMC6, PSMC4:PSMC5, Rpn2, Rpn13, PSMC2:PSMC1:PSMD2
  PSMC3:PSMC6 = complex of Rpt5, Rpt4
  PSMC4:PSMC5 = complex of Rpt3, PSMC5 (Rpt6)
  PSMC2:PSMC1:PSMD2 = complex of Rpn1, PSMC2:PSMC1
  PSMC2:PSMC1 = complex of PSMC1 (Rpt2), Rpt1
  19S RP lid = complex of Rpn12, 19S RP lid particle 2
  19S RP lid particle 2 = complex of 19S RP Lid Module 1, 19S RP lid particle 3
  19S RP Lid Module 1 = complex of PSMD7:PSMD12:PSMD13:PSMD14, Rpn6
  PSMD7:PSMD12:PSMD13:PSMD14 = complex of Rpn8, Rpn5, PSMD14 (Rpn11), Rpn9
  19S RP lid particle 3 = complex of Rpn3, Rpn7, Ghost homologue of SEM1
  20S core particle = complex of 2 20S CP inner ring, 2 20S CP outer ring
  20S CP inner ring = complex of Prosbeta3, Prosbeta7(46-264), Prosbeta1(35-239), Prosbeta2(44-277), Prosbeta5(60-263), Ghost homologue of PSMB1, Prosbeta4
  20S CP outer ring = complex of Prosalpha7, Prosalpha1, Prosalpha2, Prosalpha6, Prosalpha3, Prosalpha5, Homologues of PSMA7
  Homologues of PSMA7 = any of Prosalpha4, Prosalpha4T1, Prosalpha4T2
References, PMID: 15224092, 11350924, 15571818, 15224091, 14734113, 9380723
Followed by: step 8

Step 8. Trimming of N-ter extended precursor fragments by cytosolic aminopeptidases
oligopeptide => L-amino acid + oligopeptide fragment (8-16aa)
Location: cytosol
Enzyme or catalyst: IFN gamma stimulated aminopeptidases, aminopeptidase activity (EC 3.4.11.-)
Where:
  IFN gamma stimulated aminopeptidases = any of BLMH (CG1440), LNPEP (CG4467), NPEPPS (Psa), TppII
References, PMID: 15224092, 16849449, 9668046, 15224091, 11062501
Follows, from another pathway: Proteasomal clevage of exogenous antigen (immunoproteasome catalyst) (in Cross-presentation of soluble exogenous antigens (endosomes)); Proteasomal cleavage of intracellular substrate (immunoproteasome catalyst) (in Antigen processing: Ub, ATP-independent proteasomal degradation); Proteasomal cleavage of intracellular substrate (PA28-alpha-beta-20S proteasome catalyst) (in Antigen processing: Ub, ATP-independent proteasomal degradation)

Members (184): APC10, APC4, APC7, Ank2, Atg7, CG10254, CG11247, CG11360, CG11658, CG13088, CG13344, CG1440, CG14435, CG15803, CG17019, CG17030, CG17068, CG17328, CG17385, CG17754, CG1812, CG2218, CG2247, CG2574, CG2617, CG2681, CG2924, CG3104, CG32085, CG32369, CG33144, CG3356, CG33969, CG33981, CG40045, CG4238, CG43120, CG4467, CG5087, CG5440, CG5823, CG5961, CG6724, CG6966, CG7148, CG7220, CG7656, CG7694, CG8188, CG9003, Cbl, Cdc16, Cdc23, Cdc27, Charon, Cul1, Cul2, Cul3, Cul5, EloB, EloC, FBXO11, Fbw5, Fbxl4, Fbxl7, HERC2, HUWE1, Hakai, Hecw, Herc4, Iru, Keap1, Kpc1, Kpc2, Ktl, Lis-1, Ltn1, Mkrn1, Mrgn1, Nedd4, Nle, POSH, Patj, Ppa, Prosalpha1, Prosalpha2, Prosalpha3, Prosalpha4, Prosalpha4T1, Prosalpha4T2, Prosalpha5, Prosalpha6, Prosalpha7, Prosbeta1, Prosbeta2, Prosbeta3, Prosbeta4, Prosbeta5, Prosbeta7, Psa, RNF220, Rchy1, Roc1a, Roc2, RpL40, RpS27A, Rpn1, Rpn11, Rpn12, Rpn13, Rpn2, Rpn3, Rpn5, Rpn6, Rpn7, Rpn8, Rpn9, Rpt1, Rpt2, Rpt3, Rpt4, Rpt5, Rpt6, STUB1, Sclp, Skp2, SkpA, Smurf, Su(dx), TppII, Trim9, Uba1, Uba3, Uba5, Ubc10, Ubc2, Ubc4, Ubc6, Ubc7, Ubc84D, UbcE2H, UbcE2M, Ube3a, Ube4A, Ubi-p5E, Ubi-p63E, Ubr1, Uev1A, Ufl1, Vhl, a, abo, ari-2, axed, ben, ctrip, dbo, dgrn, dnr1, eff, elgi, fzr, fzy, gus, ida, inaD, kel, lmgA, m-cup, mahj, mib2, mr, nompC, nopo, park, poe, shtd, sina, sinah, snama, stops, unk, vih, wech